# Methane metabolism - Vibrio natriegens
KEGG pathway vna00680
Organism: Vibrio natriegens (Prokaryotes > Bacteria > other Gammaproteobacteria > Vibrio)
Projected from a reference pathway through KEGG orthologs, so not all of it need apply to this organism.
Class: Metabolism > Energy metabolism

Methane is metabolized principally by methanotrophs and methanogens in the global carbon cycle. Methanotrophs consume methane as the only source of carbon, while methanogens produce methane as a metabolic byproduct. Methylotrophs, which are microorganisms that can obtain energy for growth by oxidizing one-carbon compounds, such as methanol and methane, are situated between methanotrophs and methanogens. Methanogens can obtain energy for growth by converting a limited number of substrates to methane under anaerobic conditions. Three types of methanogenic pathways are known: CO2 to methane, methanol to methane, and acetate to methane. Methanogens use 2-mercaptoethanesulfonate (CoM; coenzyme M) as the terminal methyl carrier in methanogenesis and have four enzymes for CoM biosynthesis. Coenzyme B-Coenzyme M heterodisulfide reductase (Hdr), requiring for the final reaction steps of methanogenic pathway, is divided into two types: cytoplasmic HdrABC in most methanogens and membrane-bound HdrED in Methanosarcina species. In methanotrophs and methyltrophs methane is oxidized to form formaldehyde, which is at the diverging point for further oxidation to CO2 for energy source and assimilation for biosynthesis. There are three pathways that convert formaldehyde to C2 or C3 compounds: serine pathway, ribulose monophosphate pathway, and xylulose monophosphate pathway. The first two pathways are found in prokaryotes and the third is found in yeast. As a special case of methylotrophs, various amines can be used as carbon sources in trimethylamine metabolism.

Serine biosynthesis, glycerate-3P => serine (module M00020, complete in this genome):
1) 3-Phospho-D-glycerate => 3-Phosphonooxypyruvate. 3-Phospho-D-glycerate + NAD+ <=> 3-Phosphonooxypyruvate + NADH + H+ (R01513, EC 1.1.1.95). Catalysed by D-3-phosphoglycerate dehydrogenase / 2-oxoglutarate reductase: PN96_00930.
2) 3-Phosphonooxypyruvate => O-Phospho-L-serine. O-Phospho-L-serine + 2-Oxoglutarate <=> 3-Phosphonooxypyruvate + L-Glutamate (R04173, EC 2.6.1.52). Catalysed by phosphoserine aminotransferase: PN96_07345.
3) O-Phospho-L-serine => L-Serine. O-Phospho-L-serine + H2O <=> L-Serine + Orthophosphate (R00582, EC 3.1.3.3). Catalysed by phosphoserine phosphatase: PN96_01765.

Formaldehyde assimilation, serine pathway (module M00346, partly present):
1) Glycine => L-Serine. 5,10-Methylenetetrahydrofolate + Glycine + H2O <=> Tetrahydrofolate + L-Serine (R00945, EC 2.1.2.1). Catalysed by glycine hydroxymethyltransferase: glyA (PN96_20950), glyA (PN96_22185), glyA (PN96_09955).
2) L-Serine => Hydroxypyruvate. L-Serine + Glyoxylate <=> Hydroxypyruvate + Glycine (R00588, EC 2.6.1.45). Catalysed by alanine-glyoxylate transaminase / serine-glyoxylate transaminase / serine-pyruvate transaminase: PN96_00275.
3) Hydroxypyruvate => D-Glycerate. D-Glycerate + NAD+ <=> Hydroxypyruvate + NADH + H+ (R01388, EC 1.1.1.29). Catalysed by glycerate dehydrogenase: PN96_00450.
4) D-Glycerate => 2-Phospho-D-glycerate. Reaction R08572. No gene is listed for this step.
5) 2-Phospho-D-glycerate <=> Phosphoenolpyruvate. 2-Phospho-D-glycerate <=> Phosphoenolpyruvate + H2O (R00658, EC 4.2.1.11). Catalysed by enolase 1/2/3: eno (PN96_01075).
6) Phosphoenolpyruvate => Oxaloacetate. Orthophosphate + Oxaloacetate <=> H2O + Phosphoenolpyruvate + CO2 (R00345, EC 4.1.1.31). Catalysed by phosphoenolpyruvate carboxylase: PN96_14785.
7) Oxaloacetate => (S)-Malate. (S)-Malate + NAD+ <=> Oxaloacetate + NADH + H+ (R00342, EC 1.1.1.37). Catalysed by malate dehydrogenase: PN96_11695.
8) (S)-Malate => L-Malyl-CoA. Reaction R01256. No gene is listed for this step.
9) L-Malyl-CoA => Glyoxylate. Reaction R00473. No gene is listed for this step.
10) Glyoxylate => Glycine. Reaction R00588 (PN96_00275), as in step 2 of module M00346.

Formaldehyde assimilation, xylulose monophosphate pathway (module M00344, partly present):
1) Formaldehyde => Glycerone. Reaction R01440. No gene is listed for this step.
2) Glycerone => Glycerone phosphate. Reaction R01011. No gene is listed for this step.
3) Glycerone phosphate <=> D-Fructose 1,6-bisphosphate. D-Fructose 1,6-bisphosphate <=> Glycerone phosphate + D-Glyceraldehyde 3-phosphate (R01068, EC 4.1.2.13). Catalysed by fructose-bisphosphate aldolase, class II: PN96_00905.
4) D-Fructose 1,6-bisphosphate => D-Fructose 6-phosphate. D-Fructose 1,6-bisphosphate + H2O <=> D-Fructose 6-phosphate + Orthophosphate (R00762, EC 3.1.3.11). Catalysed by fructose-1,6-bisphosphatase II: PN96_12055; fructose-1,6-bisphosphatase I: PN96_11745.

Further reactions:
Coenzyme M 7-mercaptoheptanoylthreonine-phosphate heterodisulfide => Coenzyme B + Coenzyme M. Coenzyme B + Coenzyme M + 2 Reduced ferredoxin + 2 CO2 + 2 H+ <=> Coenzyme M 7-mercaptoheptanoylthreonine-phosphate heterodisulfide + 2 Oxidized ferredoxin + 2 Formate (R11944, EC 1.8.98.6). Catalysed by formate dehydrogenase (coenzyme F420) alpha subunit: PN96_21155.
Acetate <=> Acetyl phosphate. ATP + Acetate <=> ADP + Acetyl phosphate (R00315, EC 2.7.2.1). Catalysed by acetate kinase: PN96_21510, PN96_03365.
Acetyl phosphate <=> Acetyl-CoA. Acetyl-CoA + Orthophosphate <=> CoA + Acetyl phosphate (R00230, EC 2.3.1.8). Catalysed by phosphate acetyltransferase: PN96_22000; phosphate acetyltransferase: PN96_03360.
Acetate <=> Acetyl-CoA. ATP + Acetate + CoA <=> AMP + Diphosphate + Acetyl-CoA (R00235, EC 6.2.1.1). Catalysed by acetyl-CoA synthetase: PN96_21120, PN96_14210.
(2R)-3-Sulfolactate => 3-Sulfopyruvate. (2R)-3-Sulfolactate + NAD+ <=> 3-Sulfopyruvate + NADH + H+ (R07136, EC 1.1.1.37). Catalysed by malate dehydrogenase: PN96_11695.
D-Fructose 6-phosphate => D-Fructose 1,6-bisphosphate. ATP + D-Fructose 6-phosphate <=> ADP + D-Fructose 1,6-bisphosphate (R00756, EC 2.7.1.11). Catalysed by 6-phosphofructokinase 1: PN96_14310.
L-Serine => 5,10-Methylenetetrahydromethanopterin. L-Serine + 5,6,7,8-Tetrahydromethanopterin <=> 5,10-Methylenetetrahydromethanopterin + Glycine + H2O (R09099, EC 2.1.2.1). Catalysed by glycine hydroxymethyltransferase: glyA.
2-Phospho-D-glycerate <=> 3-Phospho-D-glycerate (R01518, EC 5.4.2.12). Catalysed by 2,3-bisphosphoglycerate-independent phosphoglycerate mutase: PN96_14435.
Formate => CO2. Formate + NAD+ <=> H+ + CO2 + NADH (R00519, EC 1.17.1.9). Catalysed by formate dehydrogenase major subunit: PN96_05850, PN96_22795; formate dehydrogenase iron-sulfur subunit: PN96_05845; formate dehydrogenase subunit gamma: PN96_05840.
Formate => CO2. Formate + Coenzyme F420 <=> CO2 + Reduced coenzyme F420 (R10797, EC 1.17.98.3). Catalysed by formate dehydrogenase (coenzyme F420) alpha subunit: PN96_21155.
Pyruvate => Phosphoenolpyruvate. ATP + Pyruvate + H2O <=> AMP + Phosphoenolpyruvate + Orthophosphate (R00199, EC 2.7.9.2). Catalysed by pyruvate, water dikinase: PN96_17465, PN96_21140.
Formaldehyde => Formate. Formaldehyde + NAD+ + H2O <=> Formate + NADH + H+ (R00604, EC 1.2.1.46). Catalysed by glutathione-independent formaldehyde dehydrogenase: PN96_22980.
S-(Hydroxymethyl)glutathione => S-Formylglutathione. S-(Hydroxymethyl)glutathione + NAD+ <=> S-Formylglutathione + NADH + H+ (R06983, EC 1.1.1.284). Catalysed by S-(hydroxymethyl)glutathione dehydrogenase / alcohol dehydrogenase: PN96_16515, PN96_21720.
S-Formylglutathione => Formate. S-Formylglutathione + H2O <=> Formate + Glutathione (R00527, EC 3.1.2.12). Catalysed by S-formylglutathione hydrolase: PN96_16510.
Methylamine => N-Methyl-L-glutamate. Methylamine + L-Glutamate <=> Ammonia + N-Methyl-L-glutamate (R01586, EC 2.1.1.21). Catalysed by methylamine---glutamate N-methyltransferase subunit C: PN96_19960.
Trimethylamine N-oxide => Trimethylamine. Trimethylamine + 2 Ferricytochrome c + H2O <=> Trimethylamine N-oxide + 2 Ferrocytochrome c + 2 H+ (R02560, EC 1.7.2.3). Catalysed by trimethylamine-N-oxide reductase (cytochrome c): PN96_07695; trimethylamine-N-oxide reductase (cytochrome c): PN96_16665.

Other genes on the map:
PN96_07700: nitrate reductase [K03532]
PN96_08270: molecular chaperone TorD [K03533]
PN96_16660: cytochrome C [K07821]

Compounds on the reference map, across all species:
CO2; Pyruvate; Acetyl-CoA; Acetate; Oxaloacetate; Glycine; Glyoxylate; Formate; L-Serine; Formaldehyde; Phosphoenolpyruvate; L-Tyrosine; D-Fructose 6-phosphate; Tetrahydrofolate; Glycerone phosphate; D-Glyceraldehyde 3-phosphate; Methanol; 5,10-Methylenetetrahydrofolate; (S)-Malate; Hydroxypyruvate; Glycerone; 3-Phospho-D-glycerate; D-Ribulose 5-phosphate; Methylamine; Acetyl phosphate; D-Xylulose 5-phosphate; CO; D-Glycerate; 2-Oxoadipate; D-Fructose 1,6-bisphosphate; Tyramine; Dimethylamine; Trimethylamine; Sulfoacetaldehyde; 2-Phospho-D-glycerate; Methanofuran; Coenzyme F420; Formylmethanofuran; O-Phospho-L-serine; S-Formylglutathione; N-Methyl-L-glutamate; Reduced coenzyme F420; Trimethylamine N-oxide; 5,6,7,8-Tetrahydromethanopterin; 5-Formyl-5,6,7,8-tetrahydromethanopterin; Methane; 3-Phosphonooxypyruvate; Coenzyme M; 2-(Methylthio)ethanesulfonate; 5,10-Methenyltetrahydromethanopterin; L-Malyl-CoA; 5,10-Methylenetetrahydromethanopterin; 5-Methyl-5,6,7,8-tetrahydromethanopterin; Coenzyme B; 5-Amino-6-(1-D-ribitylamino)uracil; Coenzyme M 7-mercaptoheptanoylthreonine-phosphate heterodisulfide; 3-Sulfopyruvate; D-arabino-Hex-3-ulose 6-phosphate; (2R)-O-Phospho-3-sulfolactate; (2R)-3-Sulfolactate; S-(Hydroxymethyl)glutathione; (R)-(Homo)2-citrate; 2-Oxopimelate; 2-Oxosuberate; 7-Oxoheptanoic acid; 7-Mercaptoheptanoic acid; 7-Mercaptoheptanoylthreonine; (-)-threo-Iso(homo)2-citrate; (R)-(Homo)3-citrate; (-)-threo-Iso(homo)3-citrate; 5-Methyl-H4SPT; Tetrahydrosarcinapterin; Coenzyme F420-3; Coenzyme F420-1; Coenzyme F420-0; 7,8-Didemethyl-8-hydroxy-5-deazariboflavin; (2S)-Lactyl-2-diphospho-5'-guanosine; (2S)-2-Phospholactate; cis-(Homo)2-aconitate; cis-(Homo)3-aconitate; gamma-Glutamyltyramine; (5-Formylfuran-3-yl)methyl phosphate; [5-(Aminomethyl)furan-3-yl]methyl phosphate; [5-(Aminomethyl)furan-3-yl]methyl diphosphate; (4-{4-[2-(gamma-L-Glutamylamino)ethyl]phenoxymethyl}furan-2-yl)methanamine; 5-Amino-5-(4-hydroxybenzyl)-6-(D-ribitylimino)-5,6-dihydrouracil; Dehydro coenzyme F420-0; Enolpyruvoyl-2-diphospho-5'-guanosine

Modules complete in this genome:
Serine biosynthesis, glycerate-3P => serine (M00020)

Related pathways:
Glycolysis / Gluconeogenesis; Pentose phosphate pathway; Glycine, serine and threonine metabolism; Lysine biosynthesis; Glyoxylate and dicarboxylate metabolism; Other carbon fixation pathways; Riboflavin metabolism; Folate biosynthesis; Nitrogen metabolism; Sulfur metabolism
